Pathway: Chloroalkane and chloroalkene degradation - Streptomyces cinereoruber
KEGG pathway scin00625
Organism: Streptomyces cinereoruber (Prokaryotes > Bacteria > Actinomycetota > Streptomyces)
Genes are placed on KEGG's reference pathway by orthology. The organism may not use every step.
Class: Metabolism > Xenobiotics biodegradation and metabolism

Reactions:
Chloroacetaldehyde => Chloroacetic acid. Chloroacetaldehyde + NAD+ + H2O <=> Chloroacetic acid + NADH + H+ (R05286, EC 1.2.1.3). Catalysed by aldehyde dehydrogenase (NAD+): CP977_21555, CP977_30810, CP977_31060, CP977_31130, CP977_32070, CP977_07575, CP977_15775.
trans-3-Chloro-2-propene-1-ol => trans-3-Chloroallyl aldehyde. trans-3-Chloro-2-propene-1-ol + NAD+ <=> trans-3-Chloroallyl aldehyde + NADH + H+ (R05233, EC 1.1.1.1). Catalysed by S-(hydroxymethyl)glutathione dehydrogenase / alcohol dehydrogenase: CP977_30400, CP977_07570; alcohol dehydrogenase, propanol-preferring: CP977_31835.
trans-3-Chloroallyl aldehyde => trans-3-Chloroacrylic acid. trans-3-Chloroallyl aldehyde + H2O <=> trans-3-Chloroacrylic acid + 2 H+ (R05237, EC 1.2.1.3). Catalysed by aldehyde dehydrogenase (NAD+): CP977_21555, CP977_30810, CP977_31060, CP977_31130, CP977_32070, CP977_07575, CP977_15775.
cis-3-Chloro-2-propene-1-ol => cis-3-Chloroallyl aldehyde. cis-3-Chloro-2-propene-1-ol + NAD+ <=> cis-3-Chloroallyl aldehyde + NADH + H+ (R05234, EC 1.1.1.1). Catalysed by S-(hydroxymethyl)glutathione dehydrogenase / alcohol dehydrogenase: CP977_30400, CP977_07570; alcohol dehydrogenase, propanol-preferring: CP977_31835.
cis-3-Chloroallyl aldehyde => cis-3-Chloroacrylic acid. cis-3-Chloroallyl aldehyde + H2O <=> cis-3-Chloroacrylic acid + 2 H+ (R05238, EC 1.2.1.3). Catalysed by aldehyde dehydrogenase (NAD+): CP977_21555, CP977_30810, CP977_31060, CP977_31130, CP977_32070, CP977_07575, CP977_15775.
